Organism: Vreelandella maris. Proteins placed by automatic annotation (unreviewed entries).

Sub-pathway: glutathione from L-cysteine and L-glutamate
Step 1 of 2: glutamate--cysteine ligase (EC 6.3.2.2). Genes: gshA (HUO07_05955, A0A7Y6RB64)
  L-cysteine + L-glutamate + ATP = gamma-L-glutamyl-L-cysteine + ADP + phosphate + H(+) [RHEA:13285]
Step 2 of 2: glutathione synthase (EC 6.3.2.3). Genes: gshB (HUO07_06360, A0A7Y6RBB9)
  gamma-L-glutamyl-L-cysteine + glycine + ATP = glutathione + ADP + phosphate + H(+) [RHEA:13557]

Pathway: glutathione biosynthesis (sulfur metabolism) in Vreelandella maris.
